O-Antigen repeat unit biosynthesis - Streptomyces marincola
KEGG pathway smao00542
Organism: Streptomyces marincola (Prokaryotes > Bacteria > Actinomycetota > Streptomyces)
Genes are placed on KEGG's reference pathway by orthology. The organism may not use every step.
Class: Metabolism > Glycan biosynthesis and metabolism

Genes
CAG99_05850: undecaprenyl-phosphate alpha-N-acetylglucosaminyl 1-phosphate transferase [K02851; EC 2.7.8.33, 2.7.8.35]
